Metabolic network seed_Seed214092_1 of Yersinia pestis: one group of reactions.

- Dihydrolipoamide:NAD+ oxidoreductase (rxn01241): (R)-lipoamide + NADH + H(+) <=> (R)-dihydrolipoamide + NAD(+) [cytoplasm]. Genes: peg.3878 or peg.3395
- glutathione:NADP+ oxidoreductase (rxn00086): NADP(+) + 2 glutathione <=> NADPH + H(+) + glutathione disulfide [cytoplasm]. Genes: peg.3933
- hydrogen-sulfide:NADP+ oxidoreductase (rxn00623): 3 NADPH + 4 H(+) + sulfite => hydrogen sulfide + 3 NADP(+) + 3 H2O [cytoplasm]. Genes: peg.3349 and peg.3350
- protein-dithiol:NADP+ oxidoreductase (rxn06526): NADP(+) + Protein dithiol <=> NADPH + Protein disulfide [cytoplasm]. Genes: peg.509
- dihydrolipoylprotein:NAD+ oxidoreductase (rxn06493): NADH + Lipoylprotein <=> NAD(+) + Dihydrolipolprotein [cytoplasm]. Genes: (peg.1039 and peg.1040) or peg.3878
- NADPH:oxidized-thioredoxin oxidoreductase (rxn05289): NADP(+) + Thioredoxin <=> NADPH + trdox [cytoplasm]. Genes: peg.1483
- L-methionine:oxidized-thioredoxin S-oxidoreductase (rxn06077): L-methionine S-oxide + Thioredoxin <=> trdox + L-methionine + H2O [cytoplasm]. Genes: peg.3500

Group: Oxidoreductases: acting on a sulfur group of donors (EC 1.8)
